UMP biosynthesis via de novo pathway in Massariosphaeria phaeospora

Class: Pyrimidine metabolism. Proteins placed by automatic annotation (unreviewed entries).

Sub-pathway: (S)-dihydroorotate from bicarbonate
Step 2 of 3: aspartate carbamoyltransferase (EC 2.1.3.2); carbamoyl-phosphate synthase (glutamine-hydrolyzing) (EC 6.3.5.5); carbamoyl-phosphate synthase (ammonia) (EC 6.3.4.16); glutaminase (EC 3.5.1.2). Genes: BDV95DRAFT_584409 (A0A7C8HZH1)
  carbamoyl phosphate + L-aspartate = N-carbamoyl-L-aspartate + phosphate + H(+) [RHEA:20013]
  hydrogencarbonate + L-glutamine + 2 ATP + H2O = carbamoyl phosphate + L-glutamate + 2 ADP + phosphate + 2 H(+) [RHEA:18633]
  hydrogencarbonate + NH4(+) + 2 ATP = carbamoyl phosphate + 2 ADP + phosphate + 2 H(+) [RHEA:18029]
  L-glutamine + H2O = L-glutamate + NH4(+) [RHEA:15889]

Sub-pathway: orotate from (S)-dihydroorotate (quinone route)
Step 1 of 1: dihydroorotate dehydrogenase (quinone) (EC 1.3.5.2). Genes: BDV95DRAFT_559498 (A0A7C8IIW2)
  (S)-dihydroorotate + a quinone = orotate + a quinol [RHEA:30187]

Sub-pathway: UMP from orotate
Step 1 of 2: orotate phosphoribosyltransferase (EC 2.4.2.10). Genes: BDV95DRAFT_559058 (A0A7C8IHK5)
  orotidine 5'-phosphate + diphosphate = orotate + 5-phospho-alpha-D-ribose 1-diphosphate [RHEA:10380]
Step 2 of 2: orotidine-5'-phosphate decarboxylase (EC 4.1.1.23). Genes: BDV95DRAFT_604362 (A0A7C8MFL2)
  orotidine 5'-phosphate + H(+) = UMP + CO2 [RHEA:11596]

Not placed at a step:
Other members. Genes: BDV95DRAFT_556140 (A0A7C8IET3)
